Folate biosynthesis in Azotobacter vinelandii DJ ATCC BAA-1303

Genome GCF_000021045.1 (Gammaproteobacteria); 9 of 9 orthologous groups present.

- FolE, GTP cyclohydrolase I (COG0302; EC 3.5.4.16): AVIN_RS10830 (WP_012700955.1, 181 aa)
- FolE2, GTP cyclohydrolase II (COG1469; EC 3.5.4.16): AVIN_RS13330 (WP_012701477.1, 298 aa)
- NIF3, GTP cyclohydrolase II (COG0327; EC 3.5.4.16): AVIN_RS05890 (WP_012699942.1, 252 aa)
- PhoA, Alkaline phosphatase (COG1785; EC 3.1.3.1): AVIN_RS15365 (WP_012701912.1, 548 aa)
- FolB, Dihydroneopterin aldolase (COG1539; EC 4.1.2.25): AVIN_RS04665 (WP_012699681.1, 125 aa), AVIN_RS21440 (WP_012703163.1, 117 aa)
- FolK, 7,8-dihydro-6-hydroxymethylpterin-pyrophosphokinase (COG0801; EC 2.7.6.3): AVIN_RS19460 (WP_012702761.1, 162 aa), AVIN_RS21435 (WP_012703162.1, 182 aa)
- FolP, Dihydropteroate synthase (COG0294; EC 2.5.1.15): AVIN_RS19555 (WP_175555939.1, 283 aa)
- FolC, Folylpolyglutamate synthase/Dihydrofolate synthase (COG0285; EC 6.3.2.12;EC 6.3.2.17): AVIN_RS15525 (WP_012701947.1, 433 aa)
- FolA, Dihydrofolate reductase (COG0262; EC 1.5.1.3): AVIN_RS22005 (WP_012703277.1, 171 aa)
